# Escherichia coli O121:H19 FWSEC0006

Carbohydrate-active enzymes of this genome, by CAZy family (locus or protein name [GenBank protein]).
Taxonomy ID: 991915
Lineage: cellular organisms; Bacteria; Pseudomonadati; Pseudomonadota; Gammaproteobacteria; Enterobacterales; Enterobacteriaceae; Escherichia; Escherichia coli
Glycoside Hydrolases (GH) in 50 proteins; GlycosylTransferases (GT) in 45 proteins; Carbohydrate Esterases (CE) in 5 proteins; Carbohydrate-Binding Modules (CBM) in 8 proteins

GH1
  B9X35_028565 [QCH75081.1]
  B9X35_005315 [QCH71011.1]
  B9X35_006235 [QCH75151.1]
GH2
  B9X35_022340 [QCH74011.1]
  B9X35_003360 [QCH70668.1]
  B9X35_013020 [QCH72376.1]
GH3
  B9X35_009840 (BglX) [QCH71814.1]
  B9X35_017625 [QCH73163.1]
GH4
  B9X35_025975 [QCH74642.1]
  B9X35_012390 [QCH72263.1]
GH8
  B9X35_000990 [QCH70238.1]
GH13
  B9X35_025165 (TreC) [QCH74505.1]
  B9X35_015470 [QCH72802.1]
  B9X35_011060 [QCH72025.1]
  B9X35_000755 [QCH70197.1]
GH23
  B9X35_016360 [QCH72949.1]
  B9X35_004930 [QCH70942.1]
  B9X35_007235 [QCH71344.1]
  B9X35_024190 [QCH75311.1]
GH23+CBM50+CBM50
  B9X35_023000 [QCH74125.1]
GH24
  B9X35_026575 [QCH74749.1]
  B9X35_018360 [QCH73298.1]
  B9X35_006720 [QCH71257.1]
  B9X35_024375 [QCH74368.1]
  B9X35_017315 [QCH73109.1]
  B9X35_015095 [QCH72734.1]
  B9X35_008520 [QCH71573.1]
  B9X35_016800 [QCH73025.1]
  B9X35_014675 [QCH72668.1]
  B9X35_013320 [QCH72430.1]
  B9X35_018710 [QCH73360.1]
GH25
  B9X35_010005 [QCH71844.1]
GH31
  B9X35_000275 [QCH70109.1]
GH37
  B9X35_001060 [QCH70251.1]
  B9X35_016340 [QCH72945.1]
GH38
  B9X35_020170 [QCH73622.1]
GH63
  B9X35_003340 [QCH70664.1]
GH65
  B9X35_015435 [QCH72796.1]
GH73
  B9X35_017755 (FlgJ) [QCH73189.1]
GH77
  B9X35_001610 [QCH70353.1]
GH102
  B9X35_005695 [QCH71077.1]
GH103
  B9X35_006310 [QCH71192.1]
GH186
  B9X35_017920 [QCH75266.1]
  B9X35_014285 [QCH72595.1]
GHnc
  B9X35_000760 [QCH70198.1]
  B9X35_004625 [QCH75140.1]
  B9X35_017675 (YceG) [QCH73173.1]
GT2
  B9X35_010355 [QCH71908.1]
  B9X35_009160 [QCH71689.1]
  B9X35_022255 [QCH73996.1]
  B9X35_010225 (WcaA) [QCH71883.1]
  B9X35_010245 (WcaE) [QCH71887.1]
  B9X35_000980 [QCH70236.1]
  B9X35_017915 [QCH73220.1]
  B9X35_000440 [QCH70140.1]
  B9X35_000475 [QCH70147.1]
GT4
  B9X35_010300 (WcaL) [QCH71898.1]
  B9X35_010270 (WcaI) [QCH71892.1]
  B9X35_010375 [QCH71912.1]
  B9X35_029115 [QCH75396.1]
  B9X35_010380 [QCH71913.1]
  B9X35_000410 [QCH70134.1]
GT5
  B9X35_001535 [QCH70339.1]
GT8
  B9X35_000435 [QCH70139.1]
  B9X35_000425 [QCH70137.1]
  B9X35_000420 [QCH70136.1]
GT9
  B9X35_000455 [QCH70143.1]
  B9X35_000405 (RfaQ) [QCH70133.1]
  B9X35_000450 (RfaC) [QCH70142.1]
GT19
  B9X35_023150 [QCH74147.1]
GT20
  B9X35_011495 [QCH72100.1]
GT26
  B9X35_028150 [QCH75014.1]
GT28
  B9X35_023650 [QCH74239.1]
GT30
  B9X35_000400 [QCH70132.1]
GT35
  B9X35_001605 [QCH70352.1]
  B9X35_001540 [QCH70340.1]
GT44
  B9X35_029015 [QCH75384.1]
  B9X35_028765 (fragment) [QCH75354.1]
  B9X35_025830 [QCH74620.1]
GT51
  B9X35_007430 [QCH71382.1]
  B9X35_023320 [QCH74178.1]
  B9X35_002650 [QCH70540.1]
  B9X35_001730 [QCH70375.1]
GT56
  B9X35_028160 [QCH75016.1]
GT83
  B9X35_009145 [QCH71686.1]
GT119
  B9X35_020680 (RodA) [QCH73708.1]
  B9X35_023655 [QCH74240.1]
GT120
  B9X35_028155 [QCH75015.1]
GT121
  B9X35_000445 [QCH70141.1]
GT135
  B9X35_010365 [QCH71910.1]
GTnc
  B9X35_010235 (WcaC) [QCH71885.1]
  B9X35_025815 [QCH74618.1]
CE8
  B9X35_019950 [QCH73587.1]
CE9
  B9X35_020470 [QCH73674.1]
  B9X35_003020 (NagA) [QCH70608.1]
CE11
  B9X35_023620 [QCH74233.1]
CEnc
  B9X35_024930 [QCH74466.1]
CBM34+GH13
  B9X35_022045 [QCH73960.1]
CBM48+GH13
  B9X35_001520 [QCH70336.1]
  B9X35_001525 [QCH70337.1]
CBM50
  B9X35_006490 (LysM) [QCH71223.1]
  B9X35_005505 [QCH71048.1]
  B9X35_006070 (NlpD) [QCH71148.1]
  B9X35_011725 (MepM) [QCH72142.1]